KBase model GCF_000725425.1: Cell Envelope Biosynthesis
Organism: Palaeococcus pacificus DY20341
4 reactions.
The model file names no subsystems; reactions are grouped by the subsystem or pathway that their identifiers have in BiGG, VMH, KEGG or MetaCyc, so a group may be only a fragment of its pathway.

- H2O + Tetradecenoyl-CoA => CoA + 2 H+ + tetradecenoate in the cytosol. fatty-acid-CoA thioesterase (tetradecenoate), no gene assigned.
- ATP + ACP + tetradecenoate => PPi + AMP + 2 H+ + Tetradecenoyl-ACP in the cytosol. acyl-[acyl-carrier-protein] synthetase  (n-C14:1) (EC 6.2.1.20), no gene assigned.
- H2O + Hexadecenoyl-CoA => CoA + 2 H+ + hexadecenoate in the cytosol. fatty-acid-CoA thioesterase (hexadecenoate), no gene assigned.
- H2O + Octadecenoyl-CoA => CoA + 2 H+ + octadecenoate in the cytosol. fatty-acid-CoA thioesterase (octadecenoate), no gene assigned.